1,6-anhydro-N-acetylmuramate degradation in Fibrella aestuarina BUZ 2

Class: Amino-sugar metabolism. Proteins placed by automatic annotation (unreviewed entries).

Member: anhydro-N-acetylmuramic acid kinase (EC 2.7.1.170). Genes: anmK (FAES_3593, I0KBU7)
  1,6-anhydro-N-acetyl-beta-muramate + ATP + H2O = N-acetyl-D-muramate 6-phosphate + ADP + H(+) [RHEA:24952]
